Regulon: WALNUT_00004496 targets
Species: Juglans regia
Database: PlantRegMap
Method: promoter scan with the factor's binding motif, no further support

Genes with the motif in their promoter (174):
WALNUT_00000485 WALNUT_00000486 WALNUT_00000554 WALNUT_00000683 WALNUT_00000718 WALNUT_00000772 WALNUT_00000944 WALNUT_00002125 WALNUT_00002486 WALNUT_00002592 WALNUT_00002779 WALNUT_00002903 WALNUT_00002990 WALNUT_00003179 WALNUT_00003531 WALNUT_00003651 WALNUT_00003843 WALNUT_00004175 WALNUT_00004242 WALNUT_00004420 WALNUT_00004625 WALNUT_00004788 WALNUT_00004814 WALNUT_00004821 WALNUT_00005189
WALNUT_00005218 WALNUT_00005226 WALNUT_00005336 WALNUT_00006482 WALNUT_00006538 WALNUT_00006581 WALNUT_00006635 WALNUT_00006686 WALNUT_00007427 WALNUT_00007734 WALNUT_00007840 WALNUT_00008146 WALNUT_00008149 WALNUT_00008402 WALNUT_00008430 WALNUT_00008482 WALNUT_00008493 WALNUT_00008948 WALNUT_00009150 WALNUT_00009202 WALNUT_00009260 WALNUT_00009397 WALNUT_00009510 WALNUT_00009681 WALNUT_00010018
WALNUT_00010186 WALNUT_00010535 WALNUT_00010802 WALNUT_00010997 WALNUT_00011020 WALNUT_00011143 WALNUT_00011281 WALNUT_00011317 WALNUT_00011463 WALNUT_00011545 WALNUT_00011576 WALNUT_00012121 WALNUT_00012251 WALNUT_00012373 WALNUT_00012398 WALNUT_00012424 WALNUT_00012644 WALNUT_00012698 WALNUT_00012740 WALNUT_00012942 WALNUT_00012970 WALNUT_00013070 WALNUT_00013129 WALNUT_00013175 WALNUT_00013185
WALNUT_00013721 WALNUT_00013880 WALNUT_00013967 WALNUT_00014285 WALNUT_00014465 WALNUT_00014481 WALNUT_00014716 WALNUT_00014912 WALNUT_00015048 WALNUT_00015156 WALNUT_00015736 WALNUT_00015989 WALNUT_00016207 WALNUT_00016387 WALNUT_00016647 WALNUT_00016700 WALNUT_00016890 WALNUT_00016940 WALNUT_00017359 WALNUT_00017517 WALNUT_00017680 WALNUT_00018103 WALNUT_00018485 WALNUT_00018529 WALNUT_00018646
WALNUT_00018716 WALNUT_00018746 WALNUT_00018771 WALNUT_00018885 WALNUT_00019055 WALNUT_00019268 WALNUT_00019271 WALNUT_00019873 WALNUT_00020117 WALNUT_00020162 WALNUT_00020173 WALNUT_00020349 WALNUT_00020692 WALNUT_00020722 WALNUT_00020757 WALNUT_00020917 WALNUT_00020930 WALNUT_00021488 WALNUT_00021539 WALNUT_00021743 WALNUT_00022087 WALNUT_00022212 WALNUT_00022226 WALNUT_00022426 WALNUT_00022428
WALNUT_00022438 WALNUT_00022523 WALNUT_00022634 WALNUT_00022749 WALNUT_00022806 WALNUT_00023107 WALNUT_00023216 WALNUT_00023259 WALNUT_00023335 WALNUT_00023438 WALNUT_00023600 WALNUT_00023738 WALNUT_00023748 WALNUT_00023854 WALNUT_00024131 WALNUT_00024483 WALNUT_00024530 WALNUT_00024918 WALNUT_00025254 WALNUT_00025741 WALNUT_00025812 WALNUT_00025974 WALNUT_00025988 WALNUT_00026222 WALNUT_00026436
WALNUT_00027160 WALNUT_00027181 WALNUT_00027188 WALNUT_00027743 WALNUT_00027825 WALNUT_00027959 WALNUT_00028353 WALNUT_00028385 WALNUT_00028474 WALNUT_00028654 WALNUT_00028656 WALNUT_00028947 WALNUT_00029096 WALNUT_00029888 WALNUT_00029987 WALNUT_00030330 WALNUT_00030917 WALNUT_00030919 WALNUT_00031068 WALNUT_00031186 WALNUT_00031200 WALNUT_00031353 WALNUT_00031672 WALNUT_00031881
